A KEGG organism pathway
Organism: Escherichia coli BL21(DE3) (Prokaryotes > Bacteria > Enterobacteria > Escherichia)
Projected from a reference pathway through KEGG orthologs, so not all of it need apply to this organism.

[Genes]
- yadN (B21_00139): predicted fimbrial-like adhesin protein [K07345]
- ycbQ (B21_00949): fimbrial-like adhesin protein [K07345]
- ycbU (B21_00953): predicted fimbrial-like adhesin protein [K07345]
- yneL (B21_01478): yneL [K07345]
- yraH (B21_02960): predicted fimbrial-like adhesin protein [K07345]
- fimA (B21_04145): major type 1 subunit fimbrin (pilin), subunit of fimbrial complex [K07345]

Name of this pathway: Shigellosis - Escherichia coli BL21(DE3)
KEGG pathway ebe05131
Class: Human Diseases > Infectious disease: bacterial
